Organism: Microbacterium azadirachtae. Proteins placed by automatic annotation (unreviewed entries).

Sub-pathway: isopentenyl diphosphate from 1-deoxy-D-xylulose 5-phosphate
Step 1 of 6: 1-deoxy-D-xylulose-5-phosphate reductoisomerase (EC 1.1.1.267). Genes: dxr (RL72_03059, A0A0F0KJH2), dxr (RS86_03844, A0A0F0LDY8)
  2-C-methyl-D-erythritol 4-phosphate + NADP(+) = 1-deoxy-D-xylulose 5-phosphate + NADPH + H(+) [RHEA:13717]
Step 3 of 6: 4-(cytidine 5'-diphospho)-2-C-methyl-D-erythritol kinase (EC 2.7.1.148). Genes: ispE (RL72_02556, A0A0F0KMB8), ispE (RS86_02050, A0A0F0LI34)
  4-CDP-2-C-methyl-D-erythritol + ATP = 4-CDP-2-C-methyl-D-erythritol 2-phosphate + ADP + H(+) [RHEA:18437]
Step 4 of 6: 2-C-methyl-D-erythritol 2,4-cyclodiphosphate synthase (EC 4.6.1.12); 2-C-methyl-D-erythritol 4-phosphate cytidylyltransferase (EC 2.7.7.60). Genes: ispDF (RL72_01962, A0A0F0KTU4), ispDF (RS86_03437, A0A0F0LDW3)
  4-CDP-2-C-methyl-D-erythritol 2-phosphate = 2-C-methyl-D-erythritol 2,4-cyclic diphosphate + CMP [RHEA:23864]
  2-C-methyl-D-erythritol 4-phosphate + CTP + H(+) = 4-CDP-2-C-methyl-D-erythritol + diphosphate [RHEA:13429]
Step 5 of 6: (E)-4-hydroxy-3-methylbut-2-enyl-diphosphate synthase (flavodoxin) (EC 1.17.7.3). Genes: ispG (RL72_03063, A0A0F0KGZ7), ispG (RS86_03841, A0A0F0LH81)
  (2E)-4-hydroxy-3-methylbut-2-enyl diphosphate + oxidized [flavodoxin] + H2O + 2 H(+) = 2-C-methyl-D-erythritol 2,4-cyclic diphosphate + reduced [flavodoxin] [RHEA:43604]
Step 6 of 6: 4-hydroxy-3-methylbut-2-enyl diphosphate reductase (EC 1.17.7.4). Genes: ispH (RL72_02732, A0A0F0KNI8), ispH (RS86_02104, A0A0F0LKW6)
  isopentenyl diphosphate + 2 oxidized [2Fe-2S]-[ferredoxin] + H2O = (2E)-4-hydroxy-3-methylbut-2-enyl diphosphate + 2 reduced [2Fe-2S]-[ferredoxin] + 2 H(+) [RHEA:24488]
  dimethylallyl diphosphate + 2 oxidized [2Fe-2S]-[ferredoxin] + H2O = (2E)-4-hydroxy-3-methylbut-2-enyl diphosphate + 2 reduced [2Fe-2S]-[ferredoxin] + 2 H(+) [RHEA:24825]

Pathway: isopentenyl diphosphate biosynthesis via DXP pathway (isoprenoid biosynthesis) in Microbacterium azadirachtae.
